One subsystem of Lactobacillus sp. N15.MGS-260 (Tjmoutinho/Lactobacillus), a genome-scale metabolic model of Lactobacillus sp.: 76 reactions and 13 genes.
The model file names no subsystems; reactions are grouped by the subsystem or pathway that their identifiers have in BiGG, VMH, KEGG or MetaCyc, so a group may be only a fragment of its pathway.

1. Lead (Pb+2) ABC transporter
   H2O [cytosol] + ATP [cytosol] + Pb [cytosol] => ADP [cytosol] + Phosphate [cytosol] + H+ [cytosol] + Pb [extracellular]
   Genes: 1637506_._3_._peg_._1253

2. phosphate ABC transporter permease protein
   PPi [cytosol] + H+ [cytosol] => PPi [extracellular] + H+ [extracellular]
   Genes: 1637506_._3_._peg_._1327

3. salicin transport via PEP:Pyr PTS
   Phosphoenolpyruvate [cytosol] + Salicin [extracellular] <=> Pyruvate [cytosol] + Salicin-6P [cytosol]
   Genes: 1637506_._3_._peg_._1810

4. D-glucosamine transport via PEP:Pyr PTS
   Phosphoenolpyruvate [cytosol] + GLUM [extracellular] <=> Pyruvate [cytosol] + D-Glucosamine phosphate [cytosol]
   Genes: 1637506_._3_._peg_._1810

5. D-fructose transport via PEP:Pyr PTS
   Phosphoenolpyruvate [cytosol] + D-Fructose [extracellular] <=> Pyruvate [cytosol] + D-fructose-1-phosphate [cytosol]
   Genes: 1637506_._3_._peg_._1810

6. mannitol transport via PEP:Pyr PTS
   Phosphoenolpyruvate [cytosol] + D-Mannitol [extracellular] <=> Pyruvate [cytosol] + D-mannitol-1-phosphate [cytosol]
   Genes: 1637506_._3_._peg_._1810

7. maltose transport via PEP:Pyr PTS
   Phosphoenolpyruvate [cytosol] + Maltose [extracellular] <=> Pyruvate [cytosol] + maltose-6-phosphate [cytosol]
   Genes: 1637506_._3_._peg_._1810

8. sucrose transport via PEP:Pyr PTS
   Phosphoenolpyruvate [cytosol] + Sucrose [extracellular] <=> Pyruvate [cytosol] + 6-Phosphosucrose [cytosol]
   Genes: 1637506_._3_._peg_._1810

9. Galactitol transport via PEP:Pyr PTS
   Phosphoenolpyruvate [cytosol] + Dulcose [extracellular] <=> Pyruvate [cytosol] + Galactitol 1-phosphate [cytosol]
   Genes: 1637506_._3_._peg_._1810

10. N-Acetyl-D-glucosamine transport via PEP:Pyr PTS
   Phosphoenolpyruvate [cytosol] + N-Acetyl-D-glucosamine [extracellular] <=> Pyruvate [cytosol] + N-Acetyl-D-glucosamine 6-phosphate [cytosol]
   Genes: 1637506_._3_._peg_._1810

11. arbutin transport via PEP:Pyr PTS
   Phosphoenolpyruvate [cytosol] + Ursin [extracellular] <=> Pyruvate [cytosol] + Arbutin-6P [cytosol]
   Genes: 1637506_._3_._peg_._1810

12. D-sorbitol transport via PEP:Pyr PTS
   Phosphoenolpyruvate [cytosol] + Sorbitol [extracellular] <=> Pyruvate [cytosol] + Sorbitol 6-phosphate [cytosol]
   Genes: 1637506_._3_._peg_._1810

13. D-mannose transport via PEP:Pyr PTS
   Phosphoenolpyruvate [cytosol] + D-Mannose [extracellular] <=> Pyruvate [cytosol] + D-mannose-6-phosphate [cytosol]
   Genes: 1637506_._3_._peg_._1810

14. D-glucose transport via PEP:Pyr PTS
   D-Glucose [extracellular] + Phosphoenolpyruvate [cytosol] <=> Pyruvate [cytosol] + D-glucose-6-phosphate [cytosol]
   Genes: 1637506_._3_._peg_._1810

15. trehalose transport via PEP:Pyr PTS
   Phosphoenolpyruvate [cytosol] + TRHL [extracellular] <=> Pyruvate [cytosol] + Trehalose 6-phosphate [cytosol]
   Genes: 1637506_._3_._peg_._1810

16. Cadmium-translocating P-type ATPase, EC 3.6.3.3, 3.6.3.46, 3.A.3.-.-
   H2O [cytosol] + ATP [cytosol] + Cd2+ [cytosol] => ADP [cytosol] + Phosphate [cytosol] + H+ [cytosol] + Cd2+ [extracellular]
   Genes: 1637506_._3_._peg_._1253

17. H2Ot5
   H2O [cytosol] => H2O [extracellular]

18. NAD(P) transhydrogenase, EC 1.6.1.1
   NADH [cytosol] + NADP [cytosol] + 2 H+ [extracellular] <=> NAD [cytosol] + NADPH [cytosol] + 2 H+ [cytosol]
   Genes: (1637506_._3_._peg_._777 or 1637506_._3_._peg_._778) and 1637506_._3_._peg_._776

19. chromate transport out via proton antiport, EC 2.A.51.-.-
   H+ [extracellular] + chromate [cytosol] <=> H+ [cytosol] + chromate [extracellular]
   Genes: 1637506_._3_._peg_._779 or 1637506_._3_._peg_._780

20. arginine/ornithine antiporter
   L-Arginine [extracellular] + Ornithine [cytosol] <=> L-Arginine [cytosol] + Ornithine [extracellular]
   Genes: 1637506_._3_._peg_._1151

21. Hexadecanoate transport via proton symport
   H+ [extracellular] + Palmitate [extracellular] <=> H+ [cytosol] + Palmitate [cytosol]
   Genes: 1637506_._3_._peg_._1444

22. Mg2+-importing ATPase, EC 3.6.3.2, 7.2.2.m
   H2O [cytosol] + ATP [cytosol] + Mg [extracellular] => ADP [cytosol] + Phosphate [cytosol] + H+ [cytosol] + Mg [cytosol]

23. Inorganic phosphate transporter, EC 2.A.20.-.-
   Phosphate [cytosol] + H+ [cytosol] => Phosphate [extracellular] + H+ [extracellular]
   Genes: 1637506_._3_._peg_._1327

24. ATP phosphohydrolase (ferric-ion-transporting), EC 3.6.3.30, 7.2.2.e
   H2O [cytosol] + ATP [cytosol] + fe3 [extracellular] => ADP [cytosol] + Phosphate [cytosol] + H+ [cytosol] + fe3 [cytosol]

25. Tetradecanoate transport via proton symport
   H+ [extracellular] + Myristic acid [extracellular] <=> H+ [cytosol] + Myristic acid [cytosol]
   Genes: 1637506_._3_._peg_._1444

26. Mercury (Hg+2) ABC transporter
   H2O [cytosol] + ATP [cytosol] + Hg2+ [cytosol] => ADP [cytosol] + Phosphate [cytosol] + H+ [cytosol] + Hg2+ [extracellular]
   Genes: 1637506_._3_._peg_._1253

27. sulfate transport in via proton symport, EC 2.A.53.-.-
   Sulfate [extracellular] + H+ [extracellular] <=> Sulfate [cytosol] + H+ [cytosol]
   Genes: 1637506_._3_._peg_._1214

28. O2 transport via diffusion
   O2 [extracellular] <=> O2 [cytosol]

29. Octadecanoate transport via proton symport
   H+ [extracellular] + ocdca [extracellular] <=> H+ [cytosol] + ocdca [cytosol]
   Genes: 1637506_._3_._peg_._1444

30. Potassium uptake, EC 1.A.1.-.-
   K+ [extracellular] <=> K+ [cytosol]
   Genes: 1637506_._3_._peg_._1729 or 1637506_._3_._peg_._930

31. CO2 transporter via diffusion
   CO2 [extracellular] <=> CO2 [cytosol]

32. nonpolar-amino-acid-transporting ATPase, EC 3.6.3.22
   H2O [cytosol] + ATP [cytosol] + L-Valine [extracellular] => ADP [cytosol] + Phosphate [cytosol] + H+ [cytosol] + L-Valine [cytosol]

33. oxidized glutathione irreversible uniport
   Oxidized glutathione [extracellular] => Oxidized glutathione [cytosol]

34. oligopeptide-transporting ATPase, EC 3.6.3.23, 3.A.1.5.-
   H2O [cytosol] + ATP [cytosol] + Gly-Met [extracellular] => ADP [cytosol] + Phosphate [cytosol] + H+ [cytosol] + Gly-Met [cytosol]

35. cobalt transport in/out via permease (no H+)
   Co2+ [extracellular] => Co2+ [cytosol]

36. Transport of putrescine, extracellular
   H+ [extracellular] + Putrescine [extracellular] => H+ [cytosol] + Putrescine [cytosol]

37. oligopeptide-transporting ATPase, EC 3.6.3.23, 3.A.1.5.-
   H2O [cytosol] + ATP [cytosol] + Ala-Leu [extracellular] => ADP [cytosol] + Phosphate [cytosol] + H+ [cytosol] + Ala-Leu [cytosol]

38. NADP transporter
   NADP [extracellular] => NADP [cytosol]

39. manganese transport in via proton symport, EC 2.A.55.-.-
   Mn2+ [extracellular] + H+ [extracellular] => Mn2+ [cytosol] + H+ [cytosol]

40. Transport of cytidine, extracellular
   H+ [extracellular] + Cytidine [extracellular] => H+ [cytosol] + Cytidine [cytosol]

41. dTTP reversible uniport
   TTP [extracellular] => TTP [cytosol]

42. Gly-Phe ABC transporters, EC 3.A.1.5.-
   H2O [cytosol] + ATP [cytosol] + Gly-Phe [extracellular] => ADP [cytosol] + Phosphate [cytosol] + H+ [cytosol] + Gly-Phe [cytosol]

43. Dipeptide transport via ABC system (gly-asn), EC 3.A.1.5.-
   H2O [cytosol] + ATP [cytosol] + gly-asn-L [extracellular] => ADP [cytosol] + Phosphate [cytosol] + H+ [cytosol] + gly-asn-L [cytosol]

44. thiamine transport via ABC system, EC 7.6.2.p
   H2O [cytosol] + ATP [cytosol] + Thiamin [extracellular] => ADP [cytosol] + Phosphate [cytosol] + H+ [cytosol] + Thiamin [cytosol]

45. Cobinamide transport via ABC system, EC 7.6.2.g
   H2O [cytosol] + ATP [cytosol] + Cobinamide [extracellular] => ADP [cytosol] + Phosphate [cytosol] + H+ [cytosol] + Cobinamide [cytosol]

46. L-tryptophan transport in via proton symport, EC 2.A.3.1.-
   L-Tryptophan [extracellular] + H+ [extracellular] => L-Tryptophan [cytosol] + H+ [cytosol]

47. M-diaminopimelic acid ABC transport, EC 7.4.2.-
   H2O [cytosol] + ATP [cytosol] + meso-2,6-Diaminopimelate [extracellular] => ADP [cytosol] + Phosphate [cytosol] + H+ [cytosol] + meso-2,6-Diaminopimelate [cytosol]

48. ATP-dependent permease AUS1
   Lanosterol [extracellular] => Lanosterol [cytosol]

49. nonpolar-amino-acid-transporting ATPase, EC 3.6.3.22
   H2O [cytosol] + ATP [cytosol] + L-Isoleucine [extracellular] => ADP [cytosol] + Phosphate [cytosol] + H+ [cytosol] + L-Isoleucine [cytosol]

50. spermidine transport via ABC system, EC 3.6.3.31
   H2O [cytosol] + ATP [cytosol] + Spermidine [extracellular] => ADP [cytosol] + Phosphate [cytosol] + H+ [cytosol] + Spermidine [cytosol]

51. oligopeptide-transporting ATPase, EC 3.6.3.23
   H2O [cytosol] + ATP [cytosol] + gly-asp-L [extracellular] => ADP [cytosol] + Phosphate [cytosol] + H+ [cytosol] + gly-asp-L [cytosol]

52. AMP transport in/out via proton symport
   AMP [extracellular] + H+ [extracellular] => AMP [cytosol] + H+ [cytosol]

53. Dipeptide transport via ABC system (gly-pro-L), EC 3.A.1.5.-
   H2O [cytosol] + ATP [cytosol] + gly-pro-L [extracellular] => ADP [cytosol] + Phosphate [cytosol] + H+ [cytosol] + gly-pro-L [cytosol]

54. S-adenosylmethionine permease SAM3
   S-Adenosyl-L-methionine [extracellular] + H+ [extracellular] => S-Adenosyl-L-methionine [cytosol] + H+ [cytosol]

55. Nucleoside transport (GTP)
   GTP [extracellular] => GTP [cytosol]

56. riboflavin transport in via proton symport
   H+ [extracellular] + Riboflavin [extracellular] => H+ [cytosol] + Riboflavin [cytosol]

57. ATP phosphohydrolase (polar-amino-acid-importing), EC 3.6.3.21
   H2O [cytosol] + ATP [cytosol] + L-Lysine [extracellular] => ADP [cytosol] + Phosphate [cytosol] + L-Lysine [cytosol] + H+ [cytosol]

58. CoA transporter
   CoA [extracellular] => CoA [cytosol]

59. oligopeptide-transporting ATPase, EC 3.6.3.23, 3.A.1.5.-
   H2O [cytosol] + ATP [cytosol] + Gly-Gln [extracellular] => ADP [cytosol] + Phosphate [cytosol] + H+ [cytosol] + Gly-Gln [cytosol]

60. Dinucleoside transport (dATP)
   dATP [extracellular] => dATP [cytosol]

61. ZN2t4
   Zn2+ [extracellular] + H+ [cytosol] + K+ [cytosol] => Zn2+ [cytosol] + H+ [extracellular] + K+ [extracellular]

62. Gly-Try ABC transporters, EC 3.A.1.5.-
   H2O [cytosol] + ATP [cytosol] + Gly-Tyr [extracellular] => ADP [cytosol] + Phosphate [cytosol] + H+ [cytosol] + Gly-Tyr [cytosol]

63. HISt2
   H+ [extracellular] + L-Histidine [extracellular] => H+ [cytosol] + L-Histidine [cytosol]

64. UMP transport in via proton symport
   H+ [extracellular] + UMP [extracellular] => H+ [cytosol] + UMP [cytosol]

65. D-glutamate transport in via proton symport
   H+ [extracellular] + D-Glutamate [extracellular] => H+ [cytosol] + D-Glutamate [cytosol]

66. folate transport via proton simport
   H+ [extracellular] + Folate [extracellular] => H+ [cytosol] + Folate [cytosol]

67. Menaquinone transport
   Menaquinone 7 [extracellular] => Menaquinone 7 [cytosol]

68. oligopeptide-transporting ATPase, EC 3.6.3.23, 3.A.1.5.-
   H2O [cytosol] + ATP [cytosol] + Ala-Gln [extracellular] => ADP [cytosol] + Phosphate [cytosol] + H+ [cytosol] + Ala-Gln [cytosol]

69. chlorideion transport out via diffusion
   Cl- [extracellular] => Cl- [cytosol]

70. calcium transport in/out via proton antiporter, EC 2.A.19.-.-
   Ca2+ [extracellular] + H+ [cytosol] => Ca2+ [cytosol] + H+ [extracellular]

71. ATP phosphohydrolase (polar-amino-acid-importing), EC 3.6.3.21, 3.A.1.3.-
   H2O [cytosol] + ATP [cytosol] + L-Arginine [extracellular] => ADP [cytosol] + Phosphate [cytosol] + L-Arginine [cytosol] + H+ [cytosol]

72. Dipeptide transport via ABC system (ala-glu), EC 3.A.1.5.-
   H2O [cytosol] + ATP [cytosol] + ala-L-glu-L [extracellular] => ADP [cytosol] + Phosphate [cytosol] + H+ [cytosol] + ala-L-glu-L [cytosol]

73. Heme transport via ABC system
   H2O [cytosol] + ATP [cytosol] + Heme [extracellular] => ADP [cytosol] + Phosphate [cytosol] + Heme [cytosol] + H+ [cytosol]

74. nonpolar-amino-acid-transporting ATPase, EC 3.6.3.22
   H2O [cytosol] + ATP [cytosol] + L-Leucine [extracellular] => ADP [cytosol] + Phosphate [cytosol] + H+ [cytosol] + L-Leucine [cytosol]

75. Copper transport via ABC system
   H2O [cytosol] + ATP [cytosol] + Cu2+ [extracellular] => ADP [cytosol] + Phosphate [cytosol] + Cu2+ [cytosol] + H+ [cytosol]
   Genes: 1637506_._3_._peg_._1253

76. Copper-transporting ATPase, EC 3.6.3.-, 3.6.3.4, 3.A.3.-.-
   H2O [cytosol] + ATP [cytosol] + Cu2+ [cytosol] => ADP [cytosol] + Phosphate [cytosol] + Cu2+ [extracellular] + H+ [cytosol]
   Genes: 1637506_._3_._peg_._1253

Subsystem: Transport